Organism: Coptis chinensis. Proteins placed by automatic annotation (unreviewed entries).

Sub-pathway: agmatine from L-arginine
Step 1 of 1: arginine decarboxylase (EC 4.1.1.19). Genes: IFM89_034160 (A0A835HP82)
  L-arginine + H(+) = agmatine + CO2 [RHEA:17641]

Pathway: agmatine biosynthesis (amine and polyamine biosynthesis) in Coptis chinensis.
